Organism: Trifolium pratense

Inferred computationally, by protein orthology, from the curated rice pathway; names of forms and residue numbers follow that pathway's proteins.

Steps in order:

Reaction 1: Mannokinase
Reaction: Man + ATP => Man6P + ADP
Compartment: cytosol
Catalyst: LOC123908065, mannokinase activity (EC 2.7.1.7)
Where:
  Man = D-mannopyranose
  Man6P = D-mannopyranose 6-phosphate(2-)
Leads to: step 2
Leads on, in another pathway, to: Conversion of M6P to M1P; Conversion of F6P to M6P

Reaction 2: mannose-6-phosphate->fructose-6-phosphate
Reaction: Man6P => Fru(6)P
Compartment: cytosol
Where:
  Fru(6)P = beta-D-fructofuranose 6-phosphate(2-)
Follows, from another pathway: Conversion of G6P to F6P

Participating genes (1): LOC123908065

Name of the pathway: Mannose degradation
Plant Reactome R-TPR-1119595; GO: mannose catabolic process (GO:0019309)

Part of: Carbohydrate metabolism